Pathway: Lipopolysaccharide biosynthesis - Megasphaera elsdenii
KEGG pathway med00540
Organism: Megasphaera elsdenii (Prokaryotes > Bacteria > other Bacillota > Megasphaera)
Genes are placed on KEGG's reference pathway by orthology. The organism may not use every step.
Class: Metabolism > Glycan biosynthesis and metabolism

KDO2-lipid A biosynthesis, Raetz pathway, LpxL-LpxM type (module M00060, partly present):
Step 1: UDP-N-acetyl-alpha-D-glucosamine => UDP-3-O-(3-hydroxytetradecanoyl)-N-acetylglucosamine. (3R)-3-Hydroxytetradecanoyl-[acyl-carrier protein] + UDP-N-acetyl-alpha-D-glucosamine <=> Acyl-carrier protein + UDP-3-O-(3-hydroxytetradecanoyl)-N-acetylglucosamine (R04567, EC 2.3.1.129). Catalysed by UDP-N-acetylglucosamine acyltransferase: MELS_0093.
Step 2: UDP-3-O-(3-hydroxytetradecanoyl)-N-acetylglucosamine => UDP-3-O-(3-hydroxytetradecanoyl)-D-glucosamine. UDP-3-O-(3-hydroxytetradecanoyl)-N-acetylglucosamine + H2O <=> UDP-3-O-(3-hydroxytetradecanoyl)-D-glucosamine + Acetate (R04587, EC 3.5.1.108). Catalysed by UDP-3-O-[3-hydroxymyristoyl] N-acetylglucosamine deacetylase: MELS_0095.
Step 3: UDP-3-O-(3-hydroxytetradecanoyl)-D-glucosamine => UDP-2,3-bis(3-hydroxytetradecanoyl)glucosamine. UDP-3-O-(3-hydroxytetradecanoyl)-D-glucosamine + (3R)-3-Hydroxytetradecanoyl-[acyl-carrier protein] <=> UDP-2,3-bis(3-hydroxytetradecanoyl)glucosamine + Acyl-carrier protein (R04550, EC 2.3.1.191). Catalysed by UDP-3-O-[3-hydroxymyristoyl] glucosamine N-acyltransferase: MELS_0924.
Step 4: UDP-2,3-bis(3-hydroxytetradecanoyl)glucosamine => Lipid X. UDP-2,3-bis(3-hydroxytetradecanoyl)glucosamine + H2O <=> UMP + Lipid X (R04549, EC 3.6.1.54). Catalysed by UDP-2,3-diacylglucosamine hydrolase: MELS_0092.
Step 5: UDP-2,3-bis(3-hydroxytetradecanoyl)glucosamine + Lipid X => Lipid A disaccharide. UDP-2,3-bis(3-hydroxytetradecanoyl)glucosamine + Lipid X <=> UDP + Lipid A disaccharide (R04606, EC 2.4.1.182). Catalysed by lipid-A-disaccharide synthase: MELS_0091.
Step 6: Lipid A disaccharide => 2,3,2'3'-Tetrakis(3-hydroxytetradecanoyl)-D-glucosaminyl-1,6-beta-D-glucosamine 1,4'-bisphosphate. ATP + Lipid A disaccharide <=> ADP + 2,3,2'3'-Tetrakis(3-hydroxytetradecanoyl)-D-glucosaminyl-1,6-beta-D-glucosamine 1,4'-bisphosphate (R04657, EC 2.7.1.130). Catalysed by tetraacyldisaccharide 4'-kinase: MELS_0088.
Step 7: 2,3,2'3'-Tetrakis(3-hydroxytetradecanoyl)-D-glucosaminyl-1,6-beta-D-glucosamine 1,4'-bisphosphate => 3-Deoxy-D-manno-octulosonyl-lipid IV(A). 2,3,2'3'-Tetrakis(3-hydroxytetradecanoyl)-D-glucosaminyl-1,6-beta-D-glucosamine 1,4'-bisphosphate + CMP-3-deoxy-D-manno-octulosonate <=> 3-Deoxy-D-manno-octulosonyl-lipid IV(A) + CMP (R04658, EC 2.4.99.12). Catalysed by 3-deoxy-D-manno-octulosonic-acid transferase: MELS_0089.
Step 8: 3-Deoxy-D-manno-octulosonyl-lipid IV(A) => KDO2-lipid IVA. 3-Deoxy-D-manno-octulosonyl-lipid IV(A) + CMP-3-deoxy-D-manno-octulosonate <=> KDO2-lipid IVA + CMP (R05074, EC 2.4.99.13). Catalysed by 3-deoxy-D-manno-octulosonic-acid transferase: MELS_0089.
Step 9: KDO2-lipid IVA => Lauroyl-KDO2-lipid IV(A). Reaction R05146. No gene is listed for this step.
Step 10: Lauroyl-KDO2-lipid IV(A) => KDO2-lipid A. Reaction R05075. No gene is listed for this step.

Further reactions:
  3-Deoxy-D-manno-octulosonyl-lipid IV(A) + CMP-3-deoxy-D-manno-octulosonate <=> Di[3-deoxy-D-manno-octulosonyl]-lipid IV(A) + CMP (R06285, EC 2.4.99.13). Catalysed by 3-deoxy-D-manno-octulosonic-acid transferase: MELS_0089.

Other genes on the map:
  MELS_1176: putative lipopolysaccharide heptosyltransferase I [K02841; EC 2.4.99.23]
  MELS_1177: putative lipopolysaccharide heptosyltransferase II [K02843; EC 2.4.99.24]
  MELS_0245: arylsulfatase [K19353; EC 2.7.8.-]
